A KEGG organism pathway
Organism: Silurus meridionalis (southern catfish) (Eukaryotes > Animals > Fishes > Siluriformes)
Derived from the reference map by orthology, which does not show that the pathway is active here.

Reactions
  cis-4-Hydroxy-D-proline => 1-Pyrroline-4-hydroxy-2-carboxylate. cis-4-Hydroxy-D-proline + Oxygen <=> 1-Pyrroline-4-hydroxy-2-carboxylate + Hydrogen peroxide (R04221, EC 1.4.3.3). Catalysed by D-amino-acid oxidase: 124380481.
  D-Ornithine => 5-Amino-2-oxopentanoic acid. D-Ornithine + H2O + Oxygen <=> 5-Amino-2-oxopentanoic acid + Ammonia + Hydrogen peroxide (R02457, EC 1.4.3.3). Catalysed by D-amino-acid oxidase: 124380481.
  D-Arginine => 5-Guanidino-2-oxopentanoate. D-Arginine + H2O + Oxygen <=> 5-Guanidino-2-oxopentanoate + Ammonia + Hydrogen peroxide (R02923, EC 1.4.3.3). Catalysed by D-amino-acid oxidase: 124380481.
  D-Aspartate => Oxaloacetate. D-Aspartate + H2O + Oxygen <=> Oxaloacetate + Ammonia + Hydrogen peroxide (R00359, EC 1.4.3.1). Catalysed by D-aspartate oxidase: ddo (124390369).
  D-Glutamine => D-Glutamate. D-Glutamine + H2O <=> D-Glutamate + Ammonia (R01579, EC 3.5.1.2). Catalysed by glutaminase: glsa (124379861), glsb (124383373), glsl (124385944), gls2a (124400401), gls2b (124402542).
  D-Serine <=> Pyruvate. D-Serine <=> Pyruvate + Ammonia (R00221, EC 4.3.1.18). Catalysed by D-serine ammonia-lyase: zgc:162816 (124390942).
  D-Proline => 1-Pyrroline-2-carboxylate. D-Proline + Oxygen <=> 1-Pyrroline-2-carboxylate + Hydrogen peroxide (R02894, EC 1.4.3.3). Catalysed by D-amino-acid oxidase: 124380481.

This pathway is D-Amino acid metabolism - Silurus meridionalis (southern catfish).
KEGG pathway smeo00470
Class: Metabolism > Metabolism of other amino acids
